Organism: Fragaria vesca
Source: MapMan bin assignment (PLAZA 5.0)

Genes assigned to this bin (2):
- FvH4_5g13060
- FvH4_7g00210

MapMan bin: Protein modification > phosphorylation > protein kinase (NAK)
Identifier: 18.4.13
Parent bin: Protein modification > phosphorylation
